MapMan bin: Vesicle trafficking > Golgi-ER retrograde trafficking > vesicle tethering > COG tethering complex
Species: Digitaria exilis
Database: MapMan bin assignment (PLAZA 5.0)
Identifier: 22.2.3.1
Parent bin: Vesicle trafficking > Golgi-ER retrograde trafficking > vesicle tethering
Child terms with annotated genes: Vesicle trafficking > Golgi-ER retrograde trafficking > vesicle tethering > COG tethering complex > component COG1 (2); Vesicle trafficking > Golgi-ER retrograde trafficking > vesicle tethering > COG tethering complex > component COG2 (2); Vesicle trafficking > Golgi-ER retrograde trafficking > vesicle tethering > COG tethering complex > component COG3 (2); Vesicle trafficking > Golgi-ER retrograde trafficking > vesicle tethering > COG tethering complex > component COG4 (2); Vesicle trafficking > Golgi-ER retrograde trafficking > vesicle tethering > COG tethering complex > component COG5 (2); Vesicle trafficking > Golgi-ER retrograde trafficking > vesicle tethering > COG tethering complex > component COG6 (2); Vesicle trafficking > Golgi-ER retrograde trafficking > vesicle tethering > COG tethering complex > component COG7 (3); Vesicle trafficking > Golgi-ER retrograde trafficking > vesicle tethering > COG tethering complex > component COG8 (2)

Vesicle trafficking > Golgi-ER retrograde trafficking > vesicle tethering > COG tethering complex > component COG1 (2):
- Dexi5B01G0029050
- Dexi5A01G0028800

Vesicle trafficking > Golgi-ER retrograde trafficking > vesicle tethering > COG tethering complex > component COG2 (2):
Dexi9A01G0001190, Dexi9B01G0001100

Vesicle trafficking > Golgi-ER retrograde trafficking > vesicle tethering > COG tethering complex > component COG3 (2):
- Dexi6A01G0015180
- Dexi6B01G0013460

Vesicle trafficking > Golgi-ER retrograde trafficking > vesicle tethering > COG tethering complex > component COG4 (2):
Dexi1A01G0013440, Dexi1B01G0012630

Vesicle trafficking > Golgi-ER retrograde trafficking > vesicle tethering > COG tethering complex > component COG5 (2):
Dexi3B01G0026320 Dexi3A01G0025690

Vesicle trafficking > Golgi-ER retrograde trafficking > vesicle tethering > COG tethering complex > component COG6 (2):
Dexi9A01G0042420 Dexi9B01G0041540

Vesicle trafficking > Golgi-ER retrograde trafficking > vesicle tethering > COG tethering complex > component COG7 (3):
Dexi4A01G0020410 Dexi4B01G0019820 Dexi4B01G0019830

Vesicle trafficking > Golgi-ER retrograde trafficking > vesicle tethering > COG tethering complex > component COG8 (2):
Dexi3A01G0031660, Dexi3B01G0033040
